Gluconeogenesis in Streptomyces xiamenensis

Class: Carbohydrate biosynthesis. Proteins placed by automatic annotation (unreviewed entries).

Member: phosphoenolpyruvate carboxykinase (GTP) (EC 4.1.1.32). Genes: pckG (SXIM_36170, A0A0F7CPP1)
  oxaloacetate + GTP = phosphoenolpyruvate + GDP + CO2 [RHEA:10388]
Member: fructose-bisphosphatase (EC 3.1.3.11). Genes: SXIM_36630 (A0A0F7FY35)
  beta-D-fructose 1,6-bisphosphate + H2O = beta-D-fructose 6-phosphate + phosphate [RHEA:11064]
Member: pyruvate, water dikinase (EC 2.7.9.2). Genes: SXIM_54220 (A0A0F7CQQ2)
  pyruvate + ATP + H2O = phosphoenolpyruvate + AMP + phosphate + 2 H(+) [RHEA:11364]
Member: glucose-6-phosphate isomerase (EC 5.3.1.9). Genes: pgi (SXIM_08940, A0A0F7FRU4)
  alpha-D-glucose 6-phosphate = beta-D-fructose 6-phosphate [RHEA:11816]
Member: triose-phosphate isomerase (EC 5.3.1.1). Genes: tpiA (SXIM_08980, A0A0F7FS03), SXIM_40200 (A0A0F7FY21)
  D-glyceraldehyde 3-phosphate = dihydroxyacetone phosphate [RHEA:18585]
